COL4A3
Organism: Macaca mulatta

Receptors in cell-cell communication lists:
1. ADGRG6: listed by ConnectomeDB2025; inferred from the human pair; PMID 25118328
2. CD47: listed by ConnectomeDB2025; inferred from the human pair; PMID 10493512
3. DDR1: listed by ConnectomeDB2025; inferred from the human pair; PMID 9659900
4. DDR2: listed by ConnectomeDB2025; inferred from the human pair; PMID 9659900
5. ITGA2: listed by ConnectomeDB2025; inferred from the human pair; PMID 10381815, 12123670
6. ITGA5: listed by ConnectomeDB2025; inferred from the human pair; PMID 12682293
7. ITGAV: listed by ConnectomeDB2025; inferred from the human pair; PMID 12842087, 14610079
8. ITGB1: listed by ConnectomeDB2025; inferred from the human pair; PMID 10381815, 12682293
9. ITGB3: listed by ConnectomeDB2025; inferred from the human pair; PMID 10493512, 14610079
10. ITGB5: listed by ConnectomeDB2025; inferred from the human pair; PMID 14610079